Folate biosynthesis in Chimaeribacter arupi DSM 115072

Genome GCF_030582835.1 (Gammaproteobacteria); 7 of 9 orthologous groups present.

- FolE, GTP cyclohydrolase I (COG0302; EC 3.5.4.16): P0E69_RS13255 (WP_072925916.1, 220 aa)
- NIF3, GTP cyclohydrolase II (COG0327; EC 3.5.4.16): P0E69_RS14230 (WP_101834207.1, 247 aa)
- FolB, Dihydroneopterin aldolase (COG1539; EC 4.1.2.25): P0E69_RS03230 (WP_072927395.1, 118 aa)
- FolK, 7,8-dihydro-6-hydroxymethylpterin-pyrophosphokinase (COG0801; EC 2.7.6.3): P0E69_RS16405 (WP_101828777.1, 159 aa)
- FolP, Dihydropteroate synthase (COG0294; EC 2.5.1.15): P0E69_RS02630 (WP_304482833.1, 277 aa)
- FolC, Folylpolyglutamate synthase/Dihydrofolate synthase (COG0285; EC 6.3.2.12;EC 6.3.2.17): P0E69_RS05900 (WP_072930583.1, 431 aa)
- FolA, Dihydrofolate reductase (COG0262; EC 1.5.1.3): P0E69_RS16800 (WP_101827987.1, 160 aa)
Not found in this genome: FolE2 (COG1469), PhoA (COG1785)
